Organism: Bulleidia extructa W1219. Proteins placed by automatic annotation (unreviewed entries).

Sub-pathway: 5-phospho-alpha-D-ribose 1-diphosphate from D-ribose 5-phosphate (route I)
Step 1 of 1: ribose-phosphate diphosphokinase (EC 2.7.6.1). Genes: prs (HMPREF9013_1145, D2MN09)
  D-ribose 5-phosphate + ATP = 5-phospho-alpha-D-ribose 1-diphosphate + AMP + H(+) [RHEA:15609]

Pathway: 5-phospho-alpha-D-ribose 1-diphosphate biosynthesis (metabolic intermediate biosynthesis) in Bulleidia extructa W1219.
